Carbohydrate-active enzymes of one genome, by CAZy family (JGI protein ids).
Glycoside Hydrolases (GH) in 183 proteins; GlycosylTransferases (GT) in 85 proteins; Polysaccharide Lyases (PL) in 8 proteins; Carbohydrate Esterases (CE) in 17 proteins; Auxiliary Activitys (AA) in 56 proteins; Carbohydrate-Binding Modules (CBM) in 25 proteins

GH1 (4): 483670; 515105; 431152; 203322
GH2 (3): 487021; 423281; 415815
GH3 (14): 108039; 467505; 483276; 439024; 487147; 159052; 532068; 271369; 22214; 421736; 437649; 415878; 487832; 415682
GH5 (11): 428883; 219231; 458445; 70060; 421187; 419567; 493036; 296311; 456194; 479194; 479378
GH6 (1): 502315
GH7 (1): 420383
GH10 (1): 488051
GH12 (3): 421452; 424375; 405018
GH13 (2): 486137; 492402
GH13+GH133 (1): 131811
GH15 (1): 392857
GH15+CBM20 (1): 439293
GH16 (18): 480680; 420862; 418388; 428341; 394905; 487956; 481083; 479652; 426440; 487333; 481963; 481837; 420187; 417635; 436069; 537797; 396564; 554586
GH17 (7): 413959; 469323; 440779; 456869; 438130; 435336; 400339
GH18 (5): 424789; 481693; 503752; 420790; 484367
GH18+CBM18 (1): 480384
GH20 (2): 487477; 493517
GH27 (1): 467371
GH28 (5): 490106; 399113; 480012; 440386; 479297
GH29 (1): 484104
GH31 (7): 438454; 414291; 428199; 492023; 481045; 498296; 510020
GH32 (2): 423008; 490013
GH35 (2): 479158; 433226
GH36 (1): 469427
GH37 (2): 417569; 416013
GH38 (1): 446378
GH43 (8): 69935; 518079; 486967; 418637; 427216; 557995; 431184; 400826
GH43+CBM35 (1): 544693
GH43+CBM91 (1): 428031
GH45 (2): 492327; 448711
GH47 (9): 181347; 491524; 462804; 451452; 414922; 488644; 428547; 435394; 487639
GH51 (2): 422306; 424085
GH53 (2): 427616; 426950
GH55 (3): 488596; 490101; 477007
GH63 (1): 492486
GH64 (1): 483625
GH71 (3): 103864; 428755; 287376
GH72 (3): 470499; 547524; 446839
GH72+CBM43 (1): 488450
GH76 (5): 489495; 487369; 483318; 481495; 465790
GH78 (3): 497883; 548714; 442885
GH79 (4): 268327; 135138; 438009; 400758
GH81 (1): 422316
GH89 (1): 487328
GH92 (6): 547224; 435948; 428376; 516726; 493297; 541453
GH93 (2): 424646; 490583
GH105 (3): 423286; 424976; 553535
GH115 (1): 526632
GH125 (2): 482388; 431297
GH128 (2): 490936; 425650
GH131 (2): 502323; 482542
GH132 (1): 396332
GH140 (2): 489422; 489423
GH142 (1): 457480
GH152 (1): 486128
GH154 (1): 425087
GHnc (7): 111109; 286528; 489778; 470323; 484459; 479241; 461469
GT1 (5): 476600; 454155; 519950; 477936; 424337
GT2 (16): 413045; 239262; 427865; 486283; 415888; 414032; 440040; 488977; 424357; 440880; 438611; 460355; 448491; 480959; 460352; 430826
GT3 (1): 489983
GT4 (4): 484037; 472689; 414572; 415969
GT8 (4): 407979; 401556; 471944; 20894
GT15 (3): 547192; 490107; 483733
GT20 (3): 445709; 467734; 418749
GT21 (1): 439034
GT22 (4): 480830; 446513; 429692; 437347
GT24 (1): 452914
GT32 (2): 420277; 474068
GT33 (1): 425805
GT34 (3): 458560; 492346; 479645
GT35 (1): 431620
GT39 (3): 434963; 457346; 481891
GT41 (1): 414190
GT48 (1): 435378
GT50 (1): 422464
GT57 (2): 432646; 85933
GT58 (1): 427621
GT59 (1): 475381
GT62 (3): 478104; 176096; 477625
GT66 (1): 489093
GT69 (2): 482202; 476961
GT76 (1): 469390
GT90 (3): 418024; 455839; 487103
GTnc (16): 482629; 485895; 412000; 435447; 189470; 477835; 39882; 482144; 436502; 18543; 513725; 418135; 417966; 415532; 406884; 480014
PL1 (3): 519881; 417607; 414930
PL3 (3): 408882; 422385; 429647
PL4 (2): 425127; 535435
CE1 (2): 513971; 410526
CE5 (4): 342307; 263511; 73311; 417323
CE8 (3): 478855; 466138; 447051
CE9 (2): 481860; 426609
CE12 (2): 422896; 436722
CE16 (3): 493792; 465111; 490175
AA1 (13): 415518; 448733; 448933; 416078; 421599; 413258; 424810; 429924; 486780; 490084; 503756; 170576; 481125
AA2 (4): 463516; 417216; 72147; 439932
AA3 (14): 436688; 484001; 415456; 283563; 479732; 313795; 488074; 429890; 492169; 416193; 430483; 551593; 108649; 436869
AA4 (1): 484685
AA5 (2): 532500; 16161
AA6 (1): 421964
AA8+AA3 (2): 439075; 418601
AA9 (7): 431080; 429032; 268306; 461328; 428621; 395435; 524077
AA9+CBM1 (2): 537801; 98794
AA11 (4): 413346; 401931; 67492; 509508
AA16 (1): 424567
CBM18+AA5 (1): 143850
CBM18+CBM18+AA1 (1): 475026
CBM18+CBM18+AA7 (1): 433399
CBM18+CBM18+CBM18 (1): 478943
CBM18+CBM18+CBM18+CBM18+CBM18+CBM18+CBM18+CBM18+CBM18+CBM18+CBM18 (1): 396397
CBM18+CE4+CBM18 (1): 9281
CBM18+GH16 (1): 414011
CBM21 (1): 489796
CBM48 (1): 486334
CBM48+GH13 (1): 566166
CBM50 (1): 303205
CBM50+CBM50+CBM50 (1): 405205
CBM52 (3): 490719; 487347; 181098
CBM63 (2): 412331; 417631
CBMnc (1): 492556

This is Phyllosticta sp. CPC 27913 v1.0 (Phycpc1).